One subsystem of AGORA2 Lactobacillus gasseri MV 22, a genome-scale metabolic model of Lactobacillus gasseri MV 22, version 2.01: 5 reactions and 1 gene.
Reactions are grouped by the subsystem they have in other AGORA2 strains.

reaction | equation | compartment | EC | gene rule | PMID
Acetyl-L,L-diaminopimelate aminotransferase | 2-Oxoglutarate + N6-Acetyl-LL-2,6-diaminoheptanedioate ⇌ N Acetyl L 2 amino 6 oxopimelate + L-glutamate | cytoplasm | 2.6.1.- | Lactobacillus_gasseri_MV_22__.RAST.CDS.730 | -
dihydrodipicolinate synthase | L-Aspartate 4-semialdehyde + Pyruvate → 2,3-Dihydrodipicolinate + 2 H2O + H+ | cytoplasm | 4.3.3.7 | - | -
dihydrodipicolinate reductase (NADPH) | 2,3-Dihydrodipicolinate + H+ + NADPH → NADP+ + 2,3,4,5-Tetrahydrodipicolinate | cytoplasm | 1.3.1.26 | - | -
2,3,4,5-Tetrahydrodipicolinate conversion to L-2-Amino-6-oxopimelate (spontaneous) | H2O + H+ + 2,3,4,5-Tetrahydrodipicolinate → L-2-Amino-6-oxopimelate | cytoplasm | - | - | -
L-2-Amino-6-oxopimelate conversion to 2,3,4,5-Tetrahydrodipicolinate (spontaneous) | L-2-Amino-6-oxopimelate → H2O + H+ + 2,3,4,5-Tetrahydrodipicolinate | cytoplasm | - | - | -

Subsystem: Lysine metabolism